# Viral life cycle - HIV-1 - Botrimarina mediterranea
KEGG pathway bmei03250
Organism: Botrimarina mediterranea (Prokaryotes > Bacteria > Planctomycetota > Botrimarina)
The steps and any description are KEGG's general ones. This genome's genes are matched to them by orthology.
Class: Genetic Information Processing > Information processing in viruses

Genes
  ppiA (Spa11_35030): Peptidyl-prolyl cis-trans isomerase A precursor [K03767; EC 5.2.1.8]
